Pathway: beta-Alanine metabolism - Candidatus Jettenia sp.
KEGG pathway jet00410
Organism: Candidatus Jettenia sp. (Prokaryotes > Bacteria > Planctomycetota > Jettenia)
Genes are placed on KEGG's reference pathway by orthology. The organism may not use every step.
Only part of this genome's gene assignments is listed here.
Class: Metabolism > Metabolism of other amino acids

Reactions
- beta-Alanine <=> 3-Oxopropanoate. beta-Alanine + 2-Oxoglutarate <=> 3-Oxopropanoate + L-Glutamate (R00908, EC 2.6.1.19). Catalysed by 4-aminobutyrate aminotransferase: L3J17_07750, L3J17_11850.
- beta-Alanine => Pantothenate. ATP + (R)-Pantoate + beta-Alanine <=> AMP + Diphosphate + Pantothenate (R02473, EC 6.3.2.1). Catalysed by pantoate--beta-alanine ligase: panC (L3J17_09175).
- L-Aspartate => beta-Alanine. L-Aspartate <=> beta-Alanine + CO2 (R00489, EC 4.1.1.11). Catalysed by aspartate 1-decarboxylase: L3J17_10180.
- 3-Aminopropanal => beta-Alanine. 3-Aminopropanal + NAD+ + H2O <=> beta-Alanine + NADH + H+ (R00904, EC 1.2.1.3). Catalysed by aldehyde dehydrogenase (NAD+): L3J17_03645.
- 4-Aminobutyraldehyde => 4-Aminobutanoate. 4-Aminobutyraldehyde + NAD+ + H2O <=> 4-Aminobutanoate + NADH + H+ (R02549, EC 1.2.1.3). Catalysed by aldehyde dehydrogenase (NAD+): L3J17_03645.
